MapMan bin: Solute transport > channels > non-specific cation channel (PQL1)
Species: Glycine max
Database: MapMan bin assignment (MapMan store resource 533)
Identifier: 24.3.18
Parent bin: Solute transport > channels

Genes assigned to this bin (6):
glyma.19g123500, LOC100776511, LOC100780977, LOC100787660, LOC100789634, LOC100815310
